O-Antigen repeat unit biosynthesis - Gloeocapsopsis dulcis
KEGG pathway gdu00542
Organism: Gloeocapsopsis dulcis (Prokaryotes > Bacteria > Cyanobacteriota > Gloeocapsopsis)
The steps and any description are KEGG's general ones. This genome's genes are matched to them by orthology.
Class: Metabolism > Glycan biosynthesis and metabolism

O-antigen is a repetitive glycan polymer synthesized as the most variable part in the lipopolysaccharide (LPS) biosynthesis (map00541). Structural diversity of O-antigen repeat units results from genetic diversity as summarized here for completely sequenced Escherichia coli genomes, many of which are for pathogenic strains.

[Genes]
* P0S91_22605: MraY family glycosyltransferase [K02851; EC 2.7.8.33, 2.7.8.35]
* P0S91_01335: MraY family glycosyltransferase [K02851; EC 2.7.8.33, 2.7.8.35]
